# Lipoic acid metabolism - Pseudomonas veronii
KEGG pathway pvr00785
Organism: Pseudomonas veronii (Prokaryotes > Bacteria > other Gammaproteobacteria > Pseudomonas)
The steps and any description are KEGG's general ones. This genome's genes are matched to them by orthology.
Class: Metabolism > Metabolism of cofactors and vitamins

## Pyruvate oxidation, pyruvate => acetyl-CoA (module M00307, complete in this genome)
(1) Pyruvate + Thiamin diphosphate => 2-(alpha-Hydroxyethyl)thiamine diphosphate. Pyruvate + Thiamin diphosphate <=> 2-(alpha-Hydroxyethyl)thiamine diphosphate + CO2 (R00014, EC 1.2.4.1). Catalysed by pyruvate dehydrogenase E1 component: PverR02_19895, PverR02_14005, PverR02_02365.
(2) 2-(alpha-Hydroxyethyl)thiamine diphosphate + Enzyme N6-(lipoyl)lysine <=> [Dihydrolipoyllysine-residue acetyltransferase] S-acetyldihydrolipoyllysine + Thiamin diphosphate (R03270, EC 1.2.4.1). Catalysed by pyruvate dehydrogenase E1 component: PverR02_19895, PverR02_14005, PverR02_02365.
(3) [Dihydrolipoyllysine-residue acetyltransferase] S-acetyldihydrolipoyllysine => Acetyl-CoA + Enzyme N6-(dihydrolipoyl)lysine. Acetyl-CoA + Enzyme N6-(dihydrolipoyl)lysine <=> CoA + [Dihydrolipoyllysine-residue acetyltransferase] S-acetyldihydrolipoyllysine (R02569, EC 2.3.1.12). Catalysed by pyruvate dehydrogenase E2 component (dihydrolipoyllysine-residue acetyltransferase): PverR02_17815, PverR02_14465, PverR02_27150, PverR02_02360.
* Alternative to steps 1-3: Pyruvate => Acetyl-CoA. Pyruvate + CoA + NAD+ <=> Acetyl-CoA + CO2 + NADH + H+ (R00209, EC 1.2.1.104). Catalysed by pyruvate dehydrogenase E1 component: PverR02_19895, PverR02_14005, PverR02_02365; dihydrolipoyl dehydrogenase: PverR02_14470, PverR02_20280, PverR02_09295, PverR02_27145; pyruvate dehydrogenase E2 component (dihydrolipoyllysine-residue acetyltransferase): PverR02_17815, PverR02_14465, PverR02_27150, PverR02_02360.
(4) Enzyme N6-(dihydrolipoyl)lysine <=> Enzyme N6-(lipoyl)lysine. Enzyme N6-(dihydrolipoyl)lysine + NAD+ <=> Enzyme N6-(lipoyl)lysine + NADH + H+ (R07618, EC 1.8.1.4). Catalysed by dihydrolipoyl dehydrogenase: PverR02_14470, PverR02_20280, PverR02_09295, PverR02_27145.

## Lipoic acid biosynthesis, plants and bacteria, octanoyl-ACP => dihydrolipoyl-E2/H (module M00881, complete in this genome)
(1) Octanoyl-[acp] => [Lipoyl-carrier protein E2]-N6-octanoyl-L-lysine. Octanoyl-[acp] + Lipoyl-carrier protein E2 <=> [Lipoyl-carrier protein E2]-N6-octanoyl-L-lysine + Acyl-carrier protein (R12427, EC 2.3.1.181). Catalysed by lipoyl(octanoyl) transferase: PverR02_27730.
(2) [Lipoyl-carrier protein E2]-N6-octanoyl-L-lysine => Enzyme N6-(dihydrolipoyl)lysine. [Lipoyl-carrier protein E2]-N6-octanoyl-L-lysine + [Fe-S] cluster scaffold protein carrying a [4Fe-4S]2+ cluster + 2 S-Adenosyl-L-methionine + 2 Reduced [2Fe-2S] ferredoxin + 8 H+ <=> Enzyme N6-(dihydrolipoyl)lysine + [Fe-S] cluster scaffold protein + 2 Hydrogen sulfide + 4 Fe2+ + 2 L-Methionine + 2 5'-Deoxyadenosine + 2 Oxidized [2Fe-2S] ferredoxin (R12423, EC 2.8.1.8). Catalysed by lipoyl synthase: PverR02_27725.
(3) From the substrate of step 1: Octanoyl-[acp] => [Glycine cleavage system H]-N6-octanoyl-L-lysine. Octanoyl-[acp] + Glycine cleavage system H <=> [Glycine cleavage system H]-N6-octanoyl-L-lysine + Acyl-carrier protein (R12428, EC 2.3.1.181). Catalysed by lipoyl(octanoyl) transferase: PverR02_27730.
(4) [Glycine cleavage system H]-N6-octanoyl-L-lysine => Dihydrolipoylprotein. [Glycine cleavage system H]-N6-octanoyl-L-lysine + [Fe-S] cluster scaffold protein carrying a [4Fe-4S]2+ cluster + 2 S-Adenosyl-L-methionine + 2 Reduced [2Fe-2S] ferredoxin + 8 H+ <=> Dihydrolipoylprotein + [Fe-S] cluster scaffold protein + 2 Hydrogen sulfide + 4 Fe2+ + 2 L-Methionine + 2 5'-Deoxyadenosine + 2 Oxidized [2Fe-2S] ferredoxin (R12424, EC 2.8.1.8). Catalysed by lipoyl synthase: PverR02_27725.

## Glycine cleavage system (module M00621, complete in this genome)
(1) Glycine + Lipoylprotein <=> [Protein]-S8-aminomethyldihydrolipoyllysine + CO2 (R03425, EC 1.4.4.2). Catalysed by glycine cleavage system P protein (glycine dehydrogenase): PverR02_24810.
(2) [Protein]-S8-aminomethyldihydrolipoyllysine + Tetrahydrofolate <=> Dihydrolipoylprotein + 5,10-Methylenetetrahydrofolate + Ammonia (R04125, EC 2.1.2.10). Catalysed by glycine cleavage system T protein (aminomethyltransferase): PverR02_12510, PverR02_12525, gcvT (PverR02_24820), PverR02_30070.
(3) Dihydrolipoylprotein <=> Lipoylprotein. Dihydrolipoylprotein + NAD+ <=> Lipoylprotein + NADH + H+ (R03815, EC 1.8.1.4). Catalysed by dihydrolipoyl dehydrogenase: PverR02_14470, PverR02_20280, PverR02_09295, PverR02_27145.
(4) From the substrate of step 2: Glycine + Tetrahydrofolate => Ammonia + 5,10-Methylenetetrahydrofolate. Glycine + Tetrahydrofolate + NAD+ <=> 5,10-Methylenetetrahydrofolate + Ammonia + CO2 + NADH + H+ (R01221, EC 1.4.1.27). Catalysed by glycine cleavage system P protein (glycine dehydrogenase): PverR02_24810; dihydrolipoyl dehydrogenase: PverR02_14470, PverR02_20280, PverR02_09295, PverR02_27145; glycine cleavage system T protein (aminomethyltransferase): PverR02_12510, PverR02_12525, gcvT, PverR02_30070; glycine cleavage system H protein: PverR02_24805, PverR02_30065.

## Further reactions
* Links Enzyme N6-(dihydrolipoyl)lysine + 2-Methylpropanoyl-CoA and [Dihydrolipoyllysine-residue (2-methylpropanoyl)transferase] S-(2-methylpropanoyl)dihydrolipoyllysine. 2-Methylpropanoyl-CoA + Enzyme N6-(dihydrolipoyl)lysine <=> CoA + [Dihydrolipoyllysine-residue (2-methylpropanoyl)transferase] S-(2-methylpropanoyl)dihydrolipoyllysine (R02662, EC 2.3.1.168). Catalysed by 2-oxoisovalerate dehydrogenase E2 component (dihydrolipoyl transacylase): PverR02_20275.
* Links Enzyme N6-(dihydrolipoyl)lysine + (S)-2-Methylbutanoyl-CoA and [Dihydrolipoyllysine-residue (2-methylpropanoyl)transferase] S-(2-methylbutanoyl)dihydrolipoyllysine. (S)-2-Methylbutanoyl-CoA + Enzyme N6-(dihydrolipoyl)lysine <=> CoA + [Dihydrolipoyllysine-residue (2-methylpropanoyl)transferase] S-(2-methylbutanoyl)dihydrolipoyllysine (R03174, EC 2.3.1.168). Catalysed by 2-oxoisovalerate dehydrogenase E2 component (dihydrolipoyl transacylase): PverR02_20275.
* Links Enzyme N6-(dihydrolipoyl)lysine + 3-Methylbutanoyl-CoA and [Dihydrolipoyllysine-residue (2-methylpropanoyl)transferase] S-(3-methylbutanoyl)dihydrolipoyllysine. 3-Methylbutanoyl-CoA + Enzyme N6-(dihydrolipoyl)lysine <=> CoA + [Dihydrolipoyllysine-residue (2-methylpropanoyl)transferase] S-(3-methylbutanoyl)dihydrolipoyllysine (R04097, EC 2.3.1.168). Catalysed by 2-oxoisovalerate dehydrogenase E2 component (dihydrolipoyl transacylase): PverR02_20275.
* 2-Oxoglutarate + Thiamin diphosphate => 3-Carboxy-1-hydroxypropyl-ThPP. 2-Oxoglutarate + Thiamin diphosphate <=> 3-Carboxy-1-hydroxypropyl-ThPP + CO2 (R00621, EC 1.2.4.2). Catalysed by 2-oxoglutarate dehydrogenase E1 component: PverR02_09285.
* 3-Carboxy-1-hydroxypropyl-ThPP + Enzyme N6-(lipoyl)lysine <=> [Dihydrolipoyllysine-residue succinyltransferase] S-succinyldihydrolipoyllysine + Thiamin diphosphate (R03316, EC 1.2.4.2). Catalysed by 2-oxoglutarate dehydrogenase E1 component: PverR02_09285.
* Links Thiamin diphosphate + 3-Methyl-2-oxobutanoic acid and 2-Methyl-1-hydroxypropyl-ThPP. 3-Methyl-2-oxobutanoic acid + Thiamin diphosphate <=> 2-Methyl-1-hydroxypropyl-ThPP + CO2 (R07599, EC 1.2.4.4). Catalysed by 2-oxoisovalerate dehydrogenase E1 component subunit alpha: PverR02_20265; 2-oxoisovalerate dehydrogenase E1 component subunit beta: PverR02_20270; 2-oxoisovalerate dehydrogenase E1 component: PverR02_27160.
* Links 2-Methyl-1-hydroxypropyl-ThPP + Enzyme N6-(lipoyl)lysine and Thiamin diphosphate + [Dihydrolipoyllysine-residue (2-methylpropanoyl)transferase] S-(2-methylpropanoyl)dihydrolipoyllysine. 2-Methyl-1-hydroxypropyl-ThPP + Enzyme N6-(lipoyl)lysine <=> [Dihydrolipoyllysine-residue (2-methylpropanoyl)transferase] S-(2-methylpropanoyl)dihydrolipoyllysine + Thiamin diphosphate (R07600, EC 1.2.4.4). Catalysed by 2-oxoisovalerate dehydrogenase E1 component subunit alpha: PverR02_20265; 2-oxoisovalerate dehydrogenase E1 component subunit beta: PverR02_20270; 2-oxoisovalerate dehydrogenase E1 component: PverR02_27160.
* Links Thiamin diphosphate + 4-Methyl-2-oxopentanoate and 3-Methyl-1-hydroxybutyl-ThPP. 4-Methyl-2-oxopentanoate + Thiamin diphosphate <=> 3-Methyl-1-hydroxybutyl-ThPP + CO2 (R07601, EC 1.2.4.4). Catalysed by 2-oxoisovalerate dehydrogenase E1 component subunit alpha: PverR02_20265; 2-oxoisovalerate dehydrogenase E1 component subunit beta: PverR02_20270; 2-oxoisovalerate dehydrogenase E1 component: PverR02_27160.
* Links 3-Methyl-1-hydroxybutyl-ThPP + Enzyme N6-(lipoyl)lysine and Thiamin diphosphate + [Dihydrolipoyllysine-residue (2-methylpropanoyl)transferase] S-(3-methylbutanoyl)dihydrolipoyllysine. 3-Methyl-1-hydroxybutyl-ThPP + Enzyme N6-(lipoyl)lysine <=> [Dihydrolipoyllysine-residue (2-methylpropanoyl)transferase] S-(3-methylbutanoyl)dihydrolipoyllysine + Thiamin diphosphate (R07602, EC 1.2.4.4). Catalysed by 2-oxoisovalerate dehydrogenase E1 component subunit alpha: PverR02_20265; 2-oxoisovalerate dehydrogenase E1 component subunit beta: PverR02_20270; 2-oxoisovalerate dehydrogenase E1 component: PverR02_27160.
* Links Thiamin diphosphate + (S)-3-Methyl-2-oxopentanoic acid and 2-Methyl-1-hydroxybutyl-ThPP. (S)-3-Methyl-2-oxopentanoic acid + Thiamin diphosphate <=> 2-Methyl-1-hydroxybutyl-ThPP + CO2 (R07603, EC 1.2.4.4). Catalysed by 2-oxoisovalerate dehydrogenase E1 component subunit alpha: PverR02_20265; 2-oxoisovalerate dehydrogenase E1 component subunit beta: PverR02_20270; 2-oxoisovalerate dehydrogenase E1 component: PverR02_27160.
* Links 2-Methyl-1-hydroxybutyl-ThPP + Enzyme N6-(lipoyl)lysine and Thiamin diphosphate + [Dihydrolipoyllysine-residue (2-methylpropanoyl)transferase] S-(2-methylbutanoyl)dihydrolipoyllysine. 2-Methyl-1-hydroxybutyl-ThPP + Enzyme N6-(lipoyl)lysine <=> [Dihydrolipoyllysine-residue (2-methylpropanoyl)transferase] S-(2-methylbutanoyl)dihydrolipoyllysine + Thiamin diphosphate (R07604, EC 1.2.4.4). Catalysed by 2-oxoisovalerate dehydrogenase E1 component subunit alpha: PverR02_20265; 2-oxoisovalerate dehydrogenase E1 component subunit beta: PverR02_20270; 2-oxoisovalerate dehydrogenase E1 component: PverR02_27160.
* [Dihydrolipoyllysine-residue succinyltransferase] S-glutaryldihydrolipoyllysine => Enzyme N6-(dihydrolipoyl)lysine + Glutaryl-CoA. Glutaryl-CoA + Enzyme N6-(dihydrolipoyl)lysine <=> CoA + [Dihydrolipoyllysine-residue succinyltransferase] S-glutaryldihydrolipoyllysine (R02571, EC 2.3.1.61). Catalysed by 2-oxoglutarate dehydrogenase E2 component (dihydrolipoamide succinyltransferase): PverR02_09290.
* [Dihydrolipoyllysine-residue succinyltransferase] S-succinyldihydrolipoyllysine => Succinyl-CoA + Enzyme N6-(dihydrolipoyl)lysine. Succinyl-CoA + Enzyme N6-(dihydrolipoyl)lysine <=> CoA + [Dihydrolipoyllysine-residue succinyltransferase] S-succinyldihydrolipoyllysine (R02570, EC 2.3.1.61). Catalysed by 2-oxoglutarate dehydrogenase E2 component (dihydrolipoamide succinyltransferase): PverR02_09290.

## Modules complete in this genome
* Glycine cleavage system (M00621)
* Pyruvate oxidation, pyruvate => acetyl-CoA (M00307)
* Lipoic acid biosynthesis, plants and bacteria, octanoyl-ACP => dihydrolipoyl-E2/H (M00881)
